EMBL GEMs Agrobacterium albertimagni AOL15: Reactions with no subsystem
Organism: Agrobacterium albertimagni AOL15
13 reactions and 12 genes.

1. Alcohol dehydrogenase (propanol), EC 1.1.1.202
   NAD+ + 1-Propanol <=> H+ + NADH + Propanal  (cytosol)
   Genes: WP_006728340.1

2. Arsenate reductase (thioredoxin), EC 1.20.4.4
   Arsenate + Reduced thioredoxin => Arsenite + H2O + Oxidized thioredoxin  (cytosol)
   Genes: WP_006727908.1

3. Glutaredoxin reductase, EC 1.8.4.2
   Glutaredoxin (oxidized) + 2 Reduced glutathione => Glutaredoxin (reduced) + Oxidized glutathione  (cytosol)
   Genes: WP_006726133.1 or WP_006728742.1

4. SCYSSL
   2 Reduced glutathione + S-Sulfo-L-cysteine <=> L-Cysteine + Oxidized glutathione + H+ + Sulfite  (cytosol)

5. Biomass reaction
   0.000215957 10-Formyltetrahydrofolate + 0.497466 L-Alanine + 0.000215957 S-Adenosyl-L-methionine + 0.286451 L-Arginine + 0.233442 L-Asparagine + 0.233442 L-Aspartate + 52.4155 ATP + 0.00504062 Calcium + 0.00504062 Chloride + 0.000557809 CoA + 9.68419e-05 Co2+ + 0.129292 CTP + 0.000686609 Cu2+ + 0.0886878 L-Cysteine + 0.0253397 DATP + 0.0261638 DCTP + 0.0261638 DGTP + 0.0253397 DTTP + 0.000215957 FAD + 0.00650293 Fe2+ + 0.00756142 Fe3+ + 0.254849 L-Glutamine + 0.254849 L-Glutamate + 0.59329 Glycine + 0.208303 GTP + 47.0666 H2O + 0.0917461 L-Histidine + 0.281354 L-Isoleucine + 0.189029 Potassium + 0.436303 L-Leucine + 0.332324 L-Lysine + 0.148832 L-Methionine + 0.00840103 Magnesium + 0.000215957 5,10-Methylenetetrahydrofolate + 0.000669178 Mn2+ + 9.68419e-05 Menaquinol 8 + 0.00177318 NAD+ + 0.000432883 NADP+ + 0.179414 L-Phenylalanine + 0.214074 L-Proline + 0.000215957 Pyridoxal 5'-phosphate + 0.000215957 Riboflavin + 0.208977 L-Serine + 0.004201 Sulfate + 0.000215957 5,6,7,8-Tetrahydrofolate + 0.000215957 Thiamine diphosphate + 0.245675 L-Threonine + 0.0550478 L-Tryptophan + 0.133541 L-Tyrosine + 0.0968419 Undecaprenyl-diphospho-N-acetylmuramoyl-(N-acetylglucosamine)-L-ala-D-glu-meso-2,6-diaminopimeloyl-D-ala-D-ala + 0.139553 UTP + 0.409798 L-Valine + 0.000330231 Zinc => 52.2462 ADP + 52.2462 H+ + 52.242 Phosphate + 0.749462 Diphosphate  (cytosol)

6. Glutathione peroxidase
   Oxidized glutathione + 2 H2O <=> 2 Reduced glutathione + Hydrogen peroxide  (extracellular space)
   Genes: WP_006725612.1

7. 3 hydroxyacyl CoA dehydrogenase  acetoacetyl CoA
   Acetoacetyl-CoA + H+ + NADH <=> NAD+ + S 3 Hydroxybutyryl CoA  (cytosol)
   Genes: WP_006724563.1

8. 3 hydroxyacyl CoA dehydratase  3 hydroxybutanoyl CoA
   S 3 Hydroxybutyryl CoA <=> Crotonoyl-CoA + H2O  (cytosol)
   Genes: WP_052018256.1

9. 3-ketoacyl-CoA thiolase, EC 2.3.1.9
   3-Oxohexanoyl-CoA + CoA => Acetyl-CoA + Butanoyl-CoA  (cytosol)
   Genes: WP_006724921.1

10. Phosphoglycerate kinase
   3-Phospho-D-glyceroyl phosphate + ADP <=> 3-Phospho-D-glycerate + ATP  (cytosol)
   Genes: WP_006726849.1

11. Phosphoglycerate mutase, EC 5.4.2.12
   3-Phospho-D-glycerate <=> D-Glycerate 2-phosphate  (cytosol)
   Genes: WP_006725369.1

12. Succinyldiaminopimelate transaminase, EC 2.6.1.17
   L-Glutamate + N-Succinyl-2-L-amino-6-oxoheptanedioate => 2-Oxoglutarate + N-Succinyl-LL-2,6-diaminoheptanedioate  (cytosol)
   Genes: WP_006727958.1

13. Xylose isomerase, EC 5.3.1.5
   D-Fructose => D-Glucose  (cytosol)
   Genes: WP_006726994.1